One subsystem of 280871.6 (emmamglass/ProbioticsAndWomensHealth), a genome-scale metabolic model of Mycolicibacterium llatzerense: 21 reactions and 77 genes.
The model file names no subsystems; reactions are grouped by the subsystem or pathway that their identifiers have in BiGG, VMH, KEGG or MetaCyc, so a group may be only a fragment of its pathway.
Identifiers like stre:GZL_00903 are KEGG genes, often of other species, which seem to stand in for this genome's matching genes.

reaction | equation | compartment | EC | gene rule | PMID
4-Hydroxy-4-Methyl-2-Oxoglutarate Pyruvate-Lyase (Pyruvate-Forming) | Parapyruvate <-> 2 Pyruvate | cytosol | 4.1.3.17 | stre:GZL_00903 or gta:BCM27_24975 or phh:AFB00_03855 or mid:MIP_04740 | -
4-Carboxy-4-Hydroxy-2-Oxoadipate Oxaloacetate-Lyase (Pyruvate-Forming) | 4-Carboxy-4-hydroxy-2-oxoadipate <-> Pyruvate + Oxaloacetate | cytosol | 4.1.3.17 | stre:GZL_00903 or gta:BCM27_24975 or phh:AFB00_03855 or mid:MIP_04740 | -
rxn03864 | 2-Hydroxycyclohexane-1-carboxyl-CoA + NAD -> 2-Oxocyclohexane-1-carbonyl-CoA + NADH + H+ | cytosol | 1.1.1.- | msd:MYSTI_04826 or mav:MAV_5089 or amyc:CU254_26830 or msal:DSM43276_01244 or nno:NONO_c27140 or msa:Mycsm_04465 or sok:D0B54_14455 or pkc:PKB_4310 or mche:BB28_06810 or mphl:MPHLCCUG_03746 | -
4-Carboxymuconolactone carboxy-lyase | 4-Carboxymuconolactone + H+ -> CO2 + 3-oxoadipate-enol-lactone | cytosol | 4.1.1.44 | scya:EJ357_01785 or goc:CXX93_01745 or hda:BB347_14780 or rgu:A4W93_05510 or myv:G155_05135 or sphq:BWQ93_11485 or mcb:Mycch_3671 or adn:Alide_0085 or bof:FQV39_13470 or mphl:MPHLCCUG_03778 or rop:ROP_22740 | -
4-Carboxymethylbut-3-en-4-olide enol-lactonohydrolase | 3-oxoadipate-enol-lactone + H2O <-> 3-Oxoadipate + H+ | cytosol | 3.1.1.24 | ccup:BKK81_15645 or salo:EF888_17650 or goc:CXX93_01745 or ssyi:EKG83_18950 or palc:A0T30_08510 or pig:EGT29_28290 or dge:Dgeo_2404 or rhz:RHPLAN_26810 or dax:FDQ92_12950 or mhi:Mhar_0725 or bcai:K788_0007697 or mmi:MMAR_0086 or bof:FQV39_13470 or kal:KALB_2329 or aym:YM304_37760 or shum:STHU_28930 or hhy:Halhy_5648 or pud:G9Q38_11825 or palk:PSAKL28_38830 or nbr:O3I_019055 | -
Succinyl-CoA:3-oxoadipate CoA-transferase | Succinyl-CoA + 3-Oxoadipate <-> Succinate + 3-Oxoadipyl-CoA | cytosol | 2.8.3.6 | axo:NH44784_026831 | -
rxn03896 | Hexahydrobenzoic acid + ATP + CoA -> Cyclohexane-1-carboxyl-CoA + PPi + AMP + H+ | cytosol | 6.2.1.- | roa:Pd630_LPD06944 or sphp:LH20_19430 or paut:Pdca_29220 or mphl:MPHLCCUG_00839 | -
pimeloyl-CoA:NAD+ oxidoreductase | Pimeloyl-CoA + NAD <-> 6-Carboxyhex-2-enoyl-CoA + NADH + H+ | cytosol | 1.3.1.62 | reh:H16_B0372 or rme:Rmet_5530 | -
Protocatechuate:oxygen 3,4-oxidoreductase (decyclizing) | O2 + Protocatechuate -> 3-Carboxy-cis,cis-muconate + 2 H+ | cytosol | 1.13.11.3 | goc:CXX93_01755 or goc:CXX93_01760 | -
(S)-3-Hydroxybutanoyl-CoA:NADP+ oxidoreductase | NADPH + H+ + Acetoacetyl-CoA <-> NADP + (S)-3-Hydroxybutyryl-CoA | cytosol | 1.1.1.157 | mab:MAB_0904 or mab:MAB_4094c | -
2-Carboxy-2,5-dihydro-5-oxofuran-2-acetate lyase (decyclizing) | 4-Carboxymuconolactone -> H+ + 3-Carboxy-cis,cis-muconate | cytosol | 5.5.1.2 | rhq:IM25_23015 | -
3-hydroxypimeloyl-CoA:NAD+ oxidoreductase | 3-Hydroxypimelyl-CoA + NAD <-> 3-Ketopimelyl-CoA + NADH + H+ | cytosol | 1.1.1.259 | cbw:RR42_s3042 or mft:XA26_11260 | -
dicarboxylate 3oxoacyl-coa thiolase (c7:0) | 3-Ketopimelyl-CoA + CoA <-> Acetyl-CoA + Glutaryl-CoA | cytosol | 2.3.1.- | myv:G155_23055 or mmc:Mmcs_1769 or mgo:AFA91_24820 or mcb:Mycch_4905 or myv:G155_12420 or mcb:Mycch_3645 or acom:CEW83_16100 or myv:G155_22575 | -
2-Hydroxy-4-oxobutane-1,2,4-tricarboxylate 2,3-hydro-lyase | 4-Carboxy-4-hydroxy-2-oxoadipate <-> 4-Oxalomesaconate + H2O | cytosol | 4.2.1.83 | acad:UA74_15750 or sti:Sthe_2849 or tos:Theos_2227 | -
benzoate 1,2-dioxygenase | NADH + O2 + H+ + Benzoate -> cis-1,2-dihydroxybenzoate + NAD | cytosol | 1.14.12.10 | nsr:NS506_04045 or bbx:BBS798_3915 | -
rxn03898 | NADPH + O2 + H+ + Benzoate -> NADP + cis-1,2-dihydroxybenzoate | cytosol | 1.14.12.10 | nsr:NS506_04045 or bbx:BBS798_3915 | -
2,3-Dihydroxybenzoate carboxy-lyase | 2,3-Dihydroxybenzoate + H+ -> CO2 + Catechol | cytosol | 4.1.1.46 | mrh:MycrhN_5452 or xyk:GT347_17950 or strt:A8713_31545 | -
Catechol:oxygen 2,3-oxidoreductase(decyclizing) | O2 + Catechol -> 2-Hydroxymuconic semialdehyde + H+ | cytosol | 1.13.11.2 | amd:AMED_7313 | -
2-Hydroxymuconate-Semialdehyde Formylhydrolase | 2-Hydroxymuconic semialdehyde + H2O -> Formate + H+ + Oxopent-4-enoate | cytosol | 3.7.1.9 | hch:HCH_03715 or fla:SY85_23985 | -
2,3-dihydroxybenzenesulfonate 2,3-dioxygenase | 3-Sulfocatechol + H2O + O2 -> 2 H+ + Sulfite + 2-Hydroxymuconate | cytosol | 1.13.11.2 | amd:AMED_7313 | -
4-oxalocrotonate tautomerase | 2-Hydroxymuconate <-> 4-Oxalocrotonate | cytosol | 5.3.2.-, 5.3.2.6 | bcep:APZ15_20000 | -

Genes: ccup:BKK81_15645, salo:EF888_17650, goc:CXX93_01745, ssyi:EKG83_18950, palc:A0T30_08510, pig:EGT29_28290, dge:Dgeo_2404, rhz:RHPLAN_26810, dax:FDQ92_12950, mhi:Mhar_0725, bcai:K788_0007697, mmi:MMAR_0086, bof:FQV39_13470, kal:KALB_2329, aym:YM304_37760, shum:STHU_28930, hhy:Halhy_5648, pud:G9Q38_11825, palk:PSAKL28_38830, nbr:O3I_019055, stre:GZL_00903, gta:BCM27_24975, phh:AFB00_03855, mid:MIP_04740, msd:MYSTI_04826, mav:MAV_5089, amyc:CU254_26830, msal:DSM43276_01244, nno:NONO_c27140, msa:Mycsm_04465, sok:D0B54_14455, pkc:PKB_4310, mche:BB28_06810, mphl:MPHLCCUG_03746, scya:EJ357_01785, hda:BB347_14780, rgu:A4W93_05510, myv:G155_05135, sphq:BWQ93_11485, mcb:Mycch_3671, adn:Alide_0085, mphl:MPHLCCUG_03778, rop:ROP_22740, roa:Pd630_LPD06944, sphp:LH20_19430, paut:Pdca_29220, mphl:MPHLCCUG_00839, reh:H16_B0372, rme:Rmet_5530, myv:G155_23055, mmc:Mmcs_1769, mgo:AFA91_24820, mcb:Mycch_4905, myv:G155_12420, mcb:Mycch_3645, acom:CEW83_16100, myv:G155_22575, goc:CXX93_01755, goc:CXX93_01760, mab:MAB_0904, mab:MAB_4094c, axo:NH44784_026831, rhq:IM25_23015, cbw:RR42_s3042, mft:XA26_11260, acad:UA74_15750, sti:Sthe_2849, tos:Theos_2227, nsr:NS506_04045, bbx:BBS798_3915, mrh:MycrhN_5452, xyk:GT347_17950, strt:A8713_31545, hch:HCH_03715, fla:SY85_23985, bcep:APZ15_20000, amd:AMED_7313

Subsystem: Benzoate degradation